S-adenosyl-L-methionine biosynthesis in Novosphingobium sediminis

Class: Amino-acid biosynthesis. Proteins placed by automatic annotation (unreviewed entries).

Sub-pathway: S-adenosyl-L-methionine from L-methionine
Step 1 of 1: methionine adenosyltransferase (EC 2.5.1.6). Genes: metK (NSE01_12830, A0A512AIC3)
  L-methionine + ATP + H2O = S-adenosyl-L-methionine + phosphate + diphosphate [RHEA:21080]
